Urea degradation in Halomonas cerina

Class: Nitrogen metabolism. Proteins placed by automatic annotation (unreviewed entries).

Sub-pathway: CO(2) and NH(3) from urea (urease route)
Step 1 of 1: urease (EC 3.5.1.5). Genes: ureB (FHR94_000096, A0A839V4H7), ureC (FHR94_000097, A0A839V5N3), ureA (FHR94_000095, A0A839V832)
  urea + 2 H2O + H(+) = hydrogencarbonate + 2 NH4(+) [RHEA:20557]
